IMP biosynthesis via salvage pathway in Ascobolus immersus RN42

Class: Purine metabolism. Proteins placed by automatic annotation (unreviewed entries).

Other members. Genes: BJ508DRAFT_416769 (A0A3N4I1F6)
